One subsystem of EMBL GEMs Mycobacterium aromaticivorans JS19b1 JCM 16368, a genome-scale metabolic model of Mycobacterium aromaticivorans JS19b1 JCM 16368: 7 reactions and 5 genes.
The model file names no subsystems; reactions are grouped by the subsystem or pathway that their identifiers have in BiGG, VMH, KEGG or MetaCyc, so a group may be only a fragment of its pathway.

1. Acyl Carrier Protein Synthase, EC 3.6.1.-
   CoA + H2O → 2 H+ + Pantetheine 4'-phosphate + Adenosine 3',5'-bisphosphate  (cytosol)
   Genes: WP_036341838.1

2. Hydroxymethylpyrimidine kinase (CTP)
   4-Amino-5-hydroxymethyl-2-methylpyrimidine + CTP → 4-Amino-2-methyl-5-phosphomethylpyrimidine + CDP + H+  (cytosol)
   Genes: WP_036343087.1

3. Hydroxymethylpyrimidine kinase (UTP)
   4-Amino-5-hydroxymethyl-2-methylpyrimidine + UTP → 4-Amino-2-methyl-5-phosphomethylpyrimidine + H+ + UDP  (cytosol)
   Genes: WP_036343087.1

4. Hydroxymethylpyrimidine kinase (GTP)
   4-Amino-5-hydroxymethyl-2-methylpyrimidine + GTP → 4-Amino-2-methyl-5-phosphomethylpyrimidine + GDP + H+  (cytosol)
   Genes: WP_036343087.1

5. 2C-methyl-D-erythritol 2,4 cyclodiphosphate dehydratase
   2-C-methyl-D-erythritol 2,4-cyclodiphosphate + H+ + Ferredoxin (reduced form 4:2) → 1-hydroxy-2-methyl-2-(E)-butenyl 4-diphosphate + H2O + Ferredoxin (oxidized form 4:2)  (cytosol)
   Genes: WP_036338946.1

6. 5,10-methylenetetrahydrofolate reductase (FADH2), EC 1.7.99.5
   FADH2 + H+ + 5,10-Methylenetetrahydrofolate → 5-Methyltetrahydrofolate + FAD  (cytosol)
   Genes: WP_036345167.1

7. Phosphopantothenate-cysteine ligase, EC 6.3.2.5
   D-4'-Phosphopantothenate + CTP + L-Cysteine → N-((R)-4-Phosphopantothenoyl)-L-cysteine + CDP + H+ + Phosphate  (cytosol)
   Genes: WP_036338007.1

Subsystem: Vitamins and Cofactor Biosynthesis